Organism: Marinobacter mobilis. Proteins placed by automatic annotation (unreviewed entries).

Sub-pathway: phosphatidylglycerol from CDP-diacylglycerol
Step 2 of 2: phosphatidylglycerophosphatase (EC 3.1.3.27). Genes: SAMN04487960_108198 (A0A1H3B3V9)
  a 1,2-diacyl-sn-glycero-3-phospho-(1'-sn-glycero-3'-phosphate) + H2O = a 1,2-diacyl-sn-glycero-3-phospho-(1'-sn-glycerol) + phosphate [RHEA:33751]

Pathway: phosphatidylglycerol biosynthesis (phospholipid metabolism) in Marinobacter mobilis.
